L-proline degradation into L-glutamate in Streptomyces botrytidirepellens

Class: Amino-acid degradation. Proteins placed by automatic annotation (unreviewed entries).

Sub-pathway: L-glutamate from L-proline
Step 1 of 2: proline dehydrogenase (EC 1.5.5.2). Genes: EEJ42_16525 (A0A3M8W7A7)
  L-proline + a quinone = (S)-1-pyrroline-5-carboxylate + a quinol + H(+) [RHEA:23784]
Step 2 of 2: L-glutamate gamma-semialdehyde dehydrogenase (EC 1.2.1.88). Genes: pruA (EEJ42_16520, A0A3M8W8X3)
  L-glutamate 5-semialdehyde + NAD(+) + H2O = L-glutamate + NADH + 2 H(+) [RHEA:30235]
